cell > motility > eukaryotes > intraflagellar transport > IFT motor protein
Chlamydomonas reinhardtii, MapMan bin assignment (MapMan 3, JGI v5.5)

Identifier: 31.6.1.3.1
Parent bin: cell > motility > eukaryotes > intraflagellar transport
Child terms with annotated genes: cell > motility > eukaryotes > intraflagellar transport > IFT motor protein > cytoplasmic dynein 1b subunits (3); cell > motility > eukaryotes > intraflagellar transport > IFT motor protein > kinesin-2 subunits;cell (2); cell > motility > eukaryotes > intraflagellar transport > IFT motor protein > kinesin-2 subunits (1)

cell > motility > eukaryotes > intraflagellar transport > IFT motor protein > cytoplasmic dynein 1b subunits (3):
- CHLRE_02g110950v5 (uncharacterized protein)
- CHLRE_06g250300v5 (uncharacterized protein)
- CHLRE_09g398882v5 (uncharacterized protein)

cell > motility > eukaryotes > intraflagellar transport > IFT motor protein > kinesin-2 subunits;cell (2):
- CHLRE_12g522550v5 (uncharacterized protein)
- CHLRE_17g730950v5 (uncharacterized protein)

cell > motility > eukaryotes > intraflagellar transport > IFT motor protein > kinesin-2 subunits (1):
CHLRE_10g449250v5
